AGORA2 Veillonella sp 3 1 44: Heme synthesis
Organism: Veillonella sp 3 1 44
9 reactions and 8 genes.

- L-Glutamate 1-semialdehyde <-> 5-Amino-4-oxopentanoate in the cytosol. glutamate-1-semialdehyde aminotransferase (EC 5.4.3.8), encoded by 457416.3.peg.1225. MetaNetX MNXR2422.
- 2 5-Amino-4-oxopentanoate -> 2 H2O + H+ + Porphobilinogen in the cytosol. Porphobilinogen Synthase (EC 4.2.1.24), encoded by 457416.3.peg.1224. Rhea 24067; KEGG R00036; MetaNetX MNXR103095.
- H2O + 4 Porphobilinogen -> Hydroxymethylbilane + 4 Ammonium in the cytosol. Hydroxymethylbilane Synthase (EC 2.5.1.61, 4.3.1.8), encoded by 457416.3.peg.1222. Rhea 13188; KEGG R00084; MetaNetX MNXR100658.
- Hydroxymethylbilane -> H2O + Uroporphyrinogen III in the cytosol. Uroporphyrinogen-Iii Synthase (EC 4.2.1.75), encoded by 457416.3.peg.1223. KEGG R03165; MetaNetX MNXR105139.
- 4 H+ + Uroporphyrinogen III -> 4 CO2 + Coproporphyrinogen III in the cytosol. Uroporphyrinogen Decarboxylase (Uroporphyrinogen Iii) (EC 4.1.1.37), encoded by 457416.3.peg.1434. KEGG R03197; MetaNetX MNXR105140.
- Coproporphyrinogen III + 2 H+ + O2 -> 2 CO2 + 2 H2O + Protoporphyrinogen IX in the cytosol. Coproporphyrinogen Oxidase (O2 Required) (EC 1.3.3.3), encoded by 457416.3.peg.269. Rhea 18260; KEGG R03220; MetaNetX MNXR96880.
- 3 O2 + 2 Protoporphyrinogen IX -> 6 H2O + 2 Protoporphyrin in the cytosol. protoporphyrin hydrolase (EC 1.3.3.4), encoded by 457416.3.peg.1436. MetaNetX MNXR69777.
- Fe2+ + Protoporphyrin -> 2 H+ + Protoheme in the cytosol. Ferrochelatase, Cytosol, encoded by 457416.3.peg.1435. MetaNetX MNXR70157.
- UroporphyrinogenI + 4 H+ -> 4 CO2 + Coproporphyrinogen I in the cytosol. uroporphyrinogen decarboxylase (uroporphyrinogen I) (EC 4.1.1.37), encoded by 457416.3.peg.1434. MetaNetX MNXR5289.